Target: Aqp4
Organism: Mus musculus (translated from human by orthology)
Identifier: P55088
Protein name: Aquaporin-4

Regulation collected from pathway and interaction resources:
- Phosphorylation at Ser180 by Prkca [PhosphoSite]; Prkca [PhosphoSite]
- Phosphorylation at Ser276 by Csnk2a1 [HPRD, KEA, PhosphoSite, SIGNOR, phosphoELM; PMID 11742978]; Csnk2a2 [HPRD, KEA, SIGNOR, phosphoELM; PMID 11742978]; Prkaca [PhosphoSite]
- Phosphorylation at Ser285 by Csnk2a1 [HPRD, KEA, PhosphoSite, SIGNOR, phosphoELM; PMID 11742978]; Csnk2a2 [HPRD, KEA, SIGNOR, phosphoELM; PMID 11742978]
- Phosphorylation at Ser315 by Csnk2a1 [PhosphoSite]